# Tp5g34920 targets

Organism: Thellungiella parvula
Source: PlantRegMap
Method: promoter motif matches that lie in conserved elements or pass the FunTFBS conservation filter

Targets with a functional binding site (FunTFBS) (51):
Tp1g02600, Tp1g05350, Tp1g05360, Tp1g15720, Tp1g17290, Tp1g20070, Tp1g25410, Tp1g34210, Tp2g11260, Tp2g13940, Tp2g23390, Tp2g28770, Tp3g00330, Tp3g07270, Tp3g10270, Tp3g11380, Tp3g13440, Tp3g13680, Tp3g15970, Tp3g19710, Tp3g27810, Tp3g31170, Tp4g03110, Tp4g08750, Tp4g13840,
Tp4g15670, Tp4g21820, Tp4g28830, Tp5g00380, Tp5g00680, Tp5g02360, Tp5g10080, Tp5g12700, Tp5g13410, Tp5g23150, Tp5g25990, Tp5g28930, Tp5g29170, Tp6g00420, Tp6g17070, Tp6g20350, Tp6g20640, Tp6g21350, Tp6g22740, Tp6g27350, Tp6g35260, Tp6g37510, Tp6g37640, Tp7g24080, Tp7g28230,
Tp7g30620

Targets with a motif in a conserved element (141):
Tp2g28590, Tp6g24040, Tp1g00670, Tp1g38750, Tp6g15210, Tp4g20630, Tp5g36020, Tp7g37000, Tp4g29060, Tp6g40150, Tp6g27950, Tp2g30360, Tp3g29120, Tp1g07370, Tp3g00240, Tp7g29010, Tp6g33040, Tp1g03690, Tp6g39460, Tp2g24290, Tp3g03880, Tp1g35620, Tp2g16030, Tp2g08900, Tp1g00860,
Tp5g22830, Tp7g23920, Tp6g17520, Tp3g11200, Tp6g12300, Tp4g26860, Tp5g08700, Tp7g27350, Tp3g09960, Tp3g04470, Tp1g19560, Tp3g01380, Tp4g27850, Tp3g31820, Tp4g14130, Tp2g18720, Tp3g06440, Tp5g14500, Tp6g35510, Tp2g04680, Tp7g29810, Tp3g05550, Tp2g09880, Tp2g20150, Tp5g02700,
Tp5g07580, Tp1g35860, Tp4g29180, Tp7g12080, Tp1g10130, Tp1g26580, Tp4g18050, Tp2g04800, Tp2g17720, Tp6g16650, Tp1g00460, Tp6g13560, Tp7g25220, Tp6g08650, Tp1g08040, Tp2g09920, Tp4g10970, Tp3g06430, Tp3g31130, Tp6g37600, Tp6g26110, Tp3g00170, Tp1g37370, Tp5g08890, Tp2g15520,
Tp3g10210, Tp3g15390, Tp4g18530, Tp1g08160, Tp4g21540, Tp3g16480, Tp2g25240, Tp7g18350, Tp7g08760, Tp2g20970, Tp5g13200, Tp3g21060, Tp5g22470, Tp7g22900, Tp5g29450, Tp3g20550, Tp3g21520, Tp5g05050, Tp6g17100, Tp2g17730, Tp7g21470, Tp7g28440, Tp4g07910, Tp7g35240, Tp1g38100,
Tp4g19940, Tp1g34440, Tp6g17530, Tp2g15510, Tp3g05840, Tp5g05190, Tp1g38730, Tp7g27360, Tp2g22470, Tp2g20620, Tp4g22940, Tp2g12480, Tp1g17630, Tp2g10560, Tp1g08030, Tp2g17320, Tp4g28400, Tp4g14140, Tp1g31990, Tp6g27230, Tp5g13670, Tp3g15580, Tp4g00150, Tp6g40770, Tp7g30030,
Tp1g34740, Tp5g07630, Tp7g26220, Tp5g29900, Tp5g04850, Tp2g23200, Tp2g05330, Tp5g10310, Tp2g01000, Tp5g35110, Tp6g15250, Tp5g01270, Tp5g10550, Tp2g26810, Tp2g22930, Tp3g04570
